Organism: Flavobacterium aquatile LMG 4008 = ATCC 11947. Proteins placed by automatic annotation (unreviewed entries).

Member: UDP-3-O-(3-hydroxymyristoyl)glucosamine N-acyltransferase (EC 2.3.1.191). Genes: lpxD (LG45_11670, A0A095ST61), lpxD (LG45_09920, A0A095SW76)
  a UDP-3-O-[(3R)-3-hydroxyacyl]-alpha-D-glucosamine + a (3R)-hydroxyacyl-[ACP] = a UDP-2-N,3-O-bis[(3R)-3-hydroxyacyl]-alpha-D-glucosamine + holo-[ACP] + H(+) [RHEA:53836]

Pathway: LPS lipid A biosynthesis (bacterial outer membrane biogenesis) in Flavobacterium aquatile LMG 4008 = ATCC 11947.
